MapMan bin: Phytohormone action > brassinosteroid > perception and signal transduction > receptor complex
Species: Helianthus annuus
Database: MapMan bin assignment (PLAZA 5.0)
Identifier: 11.3.2.1
Parent bin: Phytohormone action > brassinosteroid > perception and signal transduction
Child terms with annotated genes: Phytohormone action > brassinosteroid > perception and signal transduction > receptor complex > receptor protein kinase (BRI/BRL) (6); Phytohormone action > brassinosteroid > perception and signal transduction > receptor complex > co-receptor protein kinase (BAK/SERK) (5); Phytohormone action > brassinosteroid > perception and signal transduction > receptor complex > receptor kinase inhibitor (BKI) (2); Phytohormone action > brassinosteroid > perception and signal transduction > receptor complex > signalling protein kinase (BSK) (14)

Phytohormone action > brassinosteroid > perception and signal transduction > receptor complex > receptor protein kinase (BRI/BRL) (6):
- HanXRQChr14g0446031
- HanXRQChr03g0078841
- HanXRQChr15g0471531
- HanXRQChr11g0334811
- HanXRQChr01g0019791
- HanXRQChr02g0058851

Phytohormone action > brassinosteroid > perception and signal transduction > receptor complex > co-receptor protein kinase (BAK/SERK) (5):
- HanXRQChr03g0067011
- HanXRQChr11g0320441
- HanXRQChr10g0278781
- HanXRQChr17g0547751
- HanXRQChr05g0162121

Phytohormone action > brassinosteroid > perception and signal transduction > receptor complex > receptor kinase inhibitor (BKI) (2):
HanXRQChr09g0267891 HanXRQChr16g0507531

Phytohormone action > brassinosteroid > perception and signal transduction > receptor complex > signalling protein kinase (BSK) (14):
- HanXRQChr02g0055981
- HanXRQChr03g0086671
- HanXRQChr05g0135601
- HanXRQChr06g0184911
- HanXRQChr08g0237591
- HanXRQChr09g0245731
- HanXRQChr12g0374801
- HanXRQChr13g0416441
- HanXRQChr13g0426511
- HanXRQChr14g0428741
- HanXRQChr15g0490961
- HanXRQChr16g0519251
- HanXRQChr17g0533701
- HanXRQChr17g0561571
